One subsystem of AGORA2 Paenibacillus rubinfantis DSM 101191, a genome-scale metabolic model of Paenibacillus rubinfantis DSM 101191, version 2.01: 6 reactions and 13 genes.
Reactions are grouped by the subsystem they have in other AGORA2 strains.

- S-Adenosyl-L-methionine + NADPH + L-tyrosine <=> 5-Deoxyadenosine + H+ + Iminoglycine + L-methionine + NADP+ + p-Cresol in the cytoplasm. 2-iminoacetate synthase, encoded by BN3277_RS15980.
- 5-Carboxymethyl-2-hydroxymuconate <=> 5-Carboxy-2-oxohept-3-enedioate in the cytoplasm. 5 carboxymethyl 2 hydroxymuconate delta isomerase (EC 5.3.3.10), encoded by BN3277_RS19800. MetaNetX MNXR81415.
- 4-fumarylacetoacetate(2-) + H2O => Acetoacetate + Fumarate + H+ in the cytoplasm. Fumarylacetoacetase (EC 3.7.1.2), encoded by BN3277_RS20575. Rhea 10247; KEGG R01364; MetaNetX MNXR99706.
- NAD+ + Prephenate => 3-(4-hydroxyphenyl)pyruvate + CO2 + NADH in the cytoplasm. prephenate dehydrogenase (EC 1.3.1.12), encoded by BN3277_RS13230 or BN3277_RS14640. MetaNetX MNXR4402.
- 2-Oxoglutarate + L-tyrosine <=> 3-(4-hydroxyphenyl)pyruvate + L-glutamate in the cytoplasm. Tyrosine Transaminase (EC 2.6.1.1, 2.6.1.5, 2.6.1.57, 2.6.1.9), encoded by BN3277_RS23780 or BN3277_RS21730 or BN3277_RS03940 or BN3277_RS03930 or BN3277_RS19940 or BN3277_RS10365 or BN3277_RS06855 or (BN3277_RS13235 and BN3277_RS13235). KEGG R00734; MetaNetX MNXR105000.
- NADP+ + Prephenate => 3-(4-hydroxyphenyl)pyruvate + CO2 + NADPH in the cytoplasm. PrephenateNADP+ oxidoreductase(decarboxylating) (EC 1.3.1.13), encoded by BN3277_RS13230. MetaNetX MNXR4403.

Subsystem: Tyrosine metabolism